Cagra.14513s0001 targets
Capsella grandiflora, PlantRegMap

Method: promoter motif matches that lie in conserved elements or pass the FunTFBS conservation filter

Targets with a functional binding site (FunTFBS) (4):
Cagra.11302s0003, Cagra.2337s0005, Cagra.1891s0016, Cagra.2240s0016

Targets with a motif in a conserved element (27):
Cagra.0228s0008, Cagra.0301s0112, Cagra.0568s0163, Cagra.0569s0020, Cagra.0860s0009, Cagra.0917s0017, Cagra.0926s0034, Cagra.0952s0007, Cagra.1043s0037, Cagra.1301s0018, Cagra.1671s0115, Cagra.1671s0116, Cagra.1681s0056, Cagra.2117s0041, Cagra.2238s0094, Cagra.2240s0021, Cagra.2920s0007, Cagra.2961s0012, Cagra.3325s0003, Cagra.3527s0041, Cagra.4237s0002, Cagra.4395s0131, Cagra.4396s0056, Cagra.5120s0010, Cagra.6624s0025,
Cagra.7623s0005, Cagra.7717s0002
